Pathway: Virion - Adenovirus - Gracilinanus agilis (agile gracile opossum)
KEGG pathway gas03267
Organism: Gracilinanus agilis (agile gracile opossum) (Eukaryotes > Animals > Mammals > Didelphimorphia)
The steps and any description are KEGG's general ones. This genome's genes are matched to them by orthology.
Class: Genetic Information Processing > Information processing in viruses

Genes:
* 123245324: membrane cofactor protein-like [K04007]
* CD80 (123241555): T-lymphocyte activation antigen CD80 [K05412]
* CD86 (123241544): T-lymphocyte activation antigen CD86 [K05413]
* CXADR (123239634): coxsackievirus and adenovirus receptor [K06788]
